L-valine degradation in Thalassobaculum litoreum DSM 18839

Class: Amino-acid degradation. Proteins placed by automatic annotation (unreviewed entries).

Member: 3-hydroxyisobutyrate dehydrogenase (EC 1.1.1.31). Genes: SAMN05660686_04243 (A0A8G2BLF8)
  3-hydroxy-2-methylpropanoate + NAD(+) = 2-methyl-3-oxopropanoate + NADH + H(+) [RHEA:17681]
